MapMan bin: Phytohormone action > strigolactone > perception and signal transduction > signal transducer (MAX2)
Species: Acer truncatum
Database: MapMan bin assignment (PLAZA 5.0)
Identifier: 11.9.2.2
Parent bin: Phytohormone action > strigolactone > perception and signal transduction

Genes assigned to this bin (3):
- Atru.chr10.1659
- Atru.chr11.57
- Atru.chr6.2788
